Organism: Zea mays
Source: MapMan bin assignment (MapMan store resource 537)

Genes assigned to this bin (1):
- LOC100276329 (uncharacterized LOC100276329)

MapMan bin: Chromatin organisation > post-translational histone modification > histone methylation > JmjC-domain histone demethylase activities > histone demethylase (PKDM12)
Identifier: 12.3.1.4.9
Parent bin: Chromatin organisation > post-translational histone modification > histone methylation > JmjC-domain histone demethylase activities
